Glycogen biosynthesis in Sharpea porci

Class: Glycan biosynthesis. Proteins placed by automatic annotation (unreviewed entries).

Member: glucose-1-phosphate adenylyltransferase (EC 2.7.7.27). Genes: glgC (FYJ79_06325, A0A844FTC8)
  alpha-D-glucose 1-phosphate + ATP + H(+) = ADP-alpha-D-glucose + diphosphate [RHEA:12120]
Member: starch synthase (EC 2.4.1.21). Genes: glgA (FYJ79_03260, A0A844FSN6), glgA (FYJ79_06335, A0A844FV14)
  [(1->4)-alpha-D-glucosyl](n) + ADP-alpha-D-glucose = [(1->4)-alpha-D-glucosyl](n+1) + ADP + H(+) [RHEA:18189]
Other members. Genes: glgB (FYJ79_00515, A0A844FQZ5), glgB (FYJ79_07795, A0A844FVP4)
